MapMan bin: Solute transport > carrier-mediated transport > glycerate:glycolate transporter (PLGG1)
Species: Utricularia gibba
Database: MapMan bin assignment (PLAZA 5.0)
Identifier: 24.2.18
Parent bin: Solute transport > carrier-mediated transport

Genes assigned to this bin (1):
- unitig_747.g21935
